Chromatin organisation > post-translational histone modification > PRC1 bifunctional histone ubiquitination and methylation reader complex > core components > modification writer component BMI1
Schrenkiella parvula, MapMan bin assignment (PLAZA 5.0)

Identifier: 12.3.6.1.1
Parent bin: Chromatin organisation > post-translational histone modification > PRC1 bifunctional histone ubiquitination and methylation reader complex > core components

Genes assigned to this bin (5):
Sp3g20730 Sp7g12630 Sp3g20740 Sp4g13130 Sp1g05500
